A KEGG organism pathway
Organism: Ictidomys tridecemlineatus (thirteen-lined ground squirrel) (Eukaryotes > Animals > Mammals > Rodents) (part 1 of 2)
Derived from the reference map by orthology, which does not show that the pathway is active here.

Interactions and regulation (reference wiring, genes placed by orthology):
Key: -> activation, -| inhibition, => induced expression, =| repressed expression, --- binding, -+- dissociation, ..> indirect effect, -/- lost interaction, ... state change.
Protein --- Uba52 group (Uba52, Ubc, Rps27a, 101954705 [RP-L40e], 101959842 [RP-L40e], 101966763 [RP-S27Ae])
Prnp -| the complex of Psma6 group (Psma6, Psma2, Psma4, Psma7, Psma8, Psma5, Psma1, Psma3, Psmb6, Psmb7, Psmb3, Psmb2, Psmb5, Psmb1, Psmb4, 101964078 [PSMA6], 101974062 [PSMB6]) + Psmc2 group (Psmc2, Psmc1, Psmc4, Psmc6, Psmc3, Psmc5, Psmd2, Psmd1, Psmd3, Psmd9, Psmd12, Psmd11, Psmd6, Psmd7, Psmd13, Psmd4, Psmd14, Psmd8, Adrm1, Sem1, 101966464 [PSMD8])
Sod1 -| the complex of Psma6 group + Psmc2 group
Snca -| the complex of Psma6 group + Psmc2 group
Amyloid beta protein 40/Amyloid beta protein 42 -| the complex of Psma6 group + Psmc2 group
Htt -| the complex of Psma6 group + Psmc2 group
Amyloid beta protein 40/Amyloid beta protein 42 -> Chrm1/Chrm5/Chrm3; Grin1 group (Grin1, Grin2a, Grin2b, Grin2c, Grin2d)
Amyloid beta protein 40/Amyloid beta protein 42 -> Grm5 (indirect effect)
Chrm1/Chrm5/Chrm3 -> 101971998 [GNAQ]
101971998 [GNAQ] -> Plcb1 group (Plcb1, Plcb2, Plcb3, Plcb4, Plcg1)
Plcb1 group -> Diacylglycerol; D-myo-Inositol 1,4,5-trisphosphate
Diacylglycerol -> Prkca/Prkcb/Prkcg
Prkca/Prkcb/Prkcg -| Trpc3
D-myo-Inositol 1,4,5-trisphosphate -> Itpr1/Itpr2/Itpr3
Grm5 -> 101971998 [GNAQ]
Acetylcholine -> Chrm1/Chrm5/Chrm3
Sptbn2 -| Grm1 (phosphorylation)
Grm1 -> 101971998 [GNAQ]
Ube2l3/Ube2l6 --- Uba52 group
Prnp -> Grin1 group (indirect effect)
Psen1/Psen2 -> Itpr1/Itpr2/Itpr3; Ryr1/Ryr2/Ryr3
Uba1/Uba7 --- Uba52 group
L-Glutamate -> Grm5; Grin1 group; Gria1 group (Gria1, Gria2, Gria3, Gria4)
Pdyn -> Grin1 group
Htt -/- Dlg4
Dlg4 -> Grin1 group
Prkn -> Plcb1 group
Htt -> Itpr1/Itpr2/Itpr3
Atxn2/Atxn2l/Atxn3 -> Itpr1/Itpr2/Itpr3
Calcium cation -> Calm1 group (Calm1, Calml6, Calm2, Calml4, Calml5, Calm3, 101975217 [CALM], 101976513 [CALM])
Calm1 group -> Ppp3cb group (Ppp3cb, Ppp3ca, Ppp3cc, Ppp3r1, Ppp3r2)
Ppp3cb group -> Bad (dephosphorylation)
Bad -> 101955750 [CYC] group (101955750 [CYC], 101956388 [CYC], 101957481 [CYC], 101972402 [CYC], 101973277 [CYC], 101974249 [CYC], 101976326 [CYC], 101978532 [CYC], 106144614 [CYC]) (indirect effect)
101955750 [CYC] group -> Casp9
Casp9 -> Casp3/101967214 [CASP3]
Sod1 -| Hspa5
Hspa5 -| Ern1; Eif2ak3
Ern1 -> Xbp1; Traf2
Traf2 -> Map3k5
Map3k5 -> Map2k7
Map2k7 -> Mapk8/Mapk10/Mapk9 (phosphorylation)
Xbp1 => Ddit3
Eif2ak3 -> Eif2s1
Eif2s1 -> Atf4/101958119 [ATF4]
Atf4/101958119 [ATF4] => Ddit3
Snca -| Hspa5
Amyloid beta protein 40/Amyloid beta protein 42 -> Cacna1b group (Cacna1b, Cacna1c, Cacna1d, Cacna1f, Cacna1s); Chrna7; Fas
Fas -> Fadd
Fadd -> Casp8
Casp8 -> Bid
Bid -> Bax; Bak1
Prnp -| Cacna1b group
Htt -| Stx1a
Stx1a -| Cacna1b group
Prnp -| Hspa5
Htt -> Map3k10
Map3k10 -> Map2k7 (phosphorylation)
Rotenone -| ND1 group (ND1, ND2, ND3, ND4, ND4L, ND5, ND6, Ndufv1, Ndufv2, Ndufv3, Ndufa1, Ndufa2, Ndufa3, Coxfa4l2, Coxfa4, Ndufa5, Ndufa6, Ndufa7, Ndufa8, Ndufa9, Ndufa10, Ndufab1, Ndufa11, Ndufa12, Ndufa13, Ndufb1, Ndufb2, Ndufb3, Ndufb4, Ndufb5, Ndufb6, Ndufb7, Ndufb8, Ndufb9, Ndufb10, Ndufb11, Ndufs1, Ndufs2, Ndufs3, Ndufs4, Ndufs5, Ndufs6, Ndufs7, Ndufs8, Ndufc1, Ndufc2, 101977537 [NDUFA2], 101977816 [NDUFA2], 101957376 [NDUFA4], 101975601 [NDUFB4])
Faslg -> Fas
1-Methyl-4-phenylpyridinium -| ND1 group
Pink1 -| ND1 group
Snca -| ND1 group
Lrrk2 -> 101955750 [CYC] group (indirect effect)
Htt -/- the complex of Hip1 + Ift57 + Casp8
the complex of Hip1 + Ift57 + Casp8 -> Casp3/101967214 [CASP3]
Maneb -| Uqcrfs1 group (Uqcrfs1, CYTB, Cyc1, Uqcrc1, Uqcrc2, Uqcrb, Uqcrq, Uqcr10, Uqcr11, 101954447 [UQCRFS1], 101954622 [QCR7])
Sod1 -| Vdac1; Tomm40l/Tomm40/101974345 [TOM40]
Sod1 -> Superoxide/Hydrogen peroxide (indirect effect)
Amyloid beta protein 40/Amyloid beta protein 42 -| COX3 group (COX3, COX1, COX2, Cox4i2, Cox4i1, Cox5a, Cox5b, Cox6a1, Cox6a2, Cox6c, Cox7a2l, Cox7a1, Cox7a2, Cox7b, Cox7b2, Cox7c, Cox8a, 101972214 [COX6B], 101963489 [COX6C], 101957551 [COX7B], 101968917 [COX7B], 120889201 [COX7B], 101958081 [COX8])
Htt -| Sdha group (Sdha, Sdhb, Sdhc, Sdhd, 101962362 [SDHD], 101977359 [SDHD]); Uqcrfs1 group
Bcl2 -| Vdac1
Htra2 -| 101955750 [CYC] group
Apaf1 -> Casp9
Pink1 -/- Prkn
Prkn -/- Mfn1/Mfn2
Amyloid beta protein 40/Amyloid beta protein 42 -> Ppid
Amyloid beta protein 40/Amyloid beta protein 42 -| Hsd17b10
Hsd17b10 -> Vdac1 group (Vdac1, Slc25a5, Slc25a6, Slc25a31, Slc25a4, Ppif, Vdac2, Vdac3)
Vdac1 group -> 101955750 [CYC] group (indirect effect)
Ppid -> Vdac1 group
Park7 -/- Bcl2l1/101970798 [BCL2L1]/101973874 [BCL2L1]
Bcl2l1/101970798 [BCL2L1]/101973874 [BCL2L1] -/- Bax
Bax -> 101955750 [CYC] group (indirect effect)
Prkn -/- Bax
Tnf -> Tnfrsf1a/Tnfrsf1b
Tnfrsf1a/Tnfrsf1b -> Daxx
Daxx -> Map3k5
Map3k5 -> Map2k3 (phosphorylation)
Map2k3 -> Mapk11 group (Mapk11, Mapk12, Mapk13, Mapk14) (phosphorylation)
Optn/101956249 [OPTN] -/- Map1lc3c/Map1lc3a/101964795 [MAP1LC]
Nefl -| Kif5b group (Kif5b, Kif5a, Kif5c, Klc2, Klc4, Klc3, Klc1)
the complex of Tbk1 + Tank -> Smcr8 (phosphorylation)
the complex of Tbk1 + Tank -/- Sqstm1
Sqstm1 -/- Map1lc3c/Map1lc3a/101964795 [MAP1LC]
Rab1a -/- C9orf72
C9orf72 -/- the complex of Ulk1/Ulk2 + Atg13 + Atg101
the complex of Ulk1/Ulk2 + Atg13 + Atg101 -> the complex of Becn2/Becn1 + Pik3r4 (phosphorylation)
Htt -| Becn2/Becn1
Atxn3 -/- Becn2/Becn1
Als2 -/- Rab5a
Als2 --- Rac1
Psen1 -> Gsk3b
Gsk3b -| Kif5b group (phosphorylation)
Nefm -| Kif5b group
Nefh -| Kif5b group
Mtor -| Ulk1/Ulk2
Atg101 -> Rb1cc1 (phosphorylation)
the complex of Becn2/Becn1 + Pik3r4 + Nrbf2/101962094 [NRBF2] + Pik3c3 + Atg14 -> 1-Phosphatidyl-1D-myo-inositol 3-phosphate
1-Phosphatidyl-1D-myo-inositol 3-phosphate -> Wipi2/Wipi1; Zfyve1
Atg2b/Atg2a --- Wipi2/Wipi1
Calcium cation -> Ppp3cb group; Capn1/Capn2
Capn1/Capn2 -> Cdk5r1
Ppp3cb group -> Gsk3b
Gsk3b -> Mapt (phosphorylation)
Mapt -| Tuba8 group (Tuba8, Tuba4a, Tuba1c, Tubal3, 101968254 [TUBA], 101970177 [TUBA], 101972766 [TUBA], 101973055 [TUBA], 101975061 [TUBA], 120887441 [TUBA]); Tubb4b/101962295 [TUBB]
Calm1 group -> Camk2b group (Camk2b, Camk2a, Camk2g, Camk2d)
Camk2b group -> Mapt (phosphorylation)
Cdk5r1 -> Mapt (phosphorylation)
Prnp -> Gsk3b; Csnk2a2/Csnk2a1/Csnk2b
Csnk2a2/Csnk2a1/Csnk2b -| Kif5b group (phosphorylation)
Htt -> Mapk8/Mapk10/Mapk9
Mapk8/Mapk10/Mapk9 -| Kif5b group (phosphorylation)
Fzd1 group (Fzd1, Fzd7, Fzd2, Fzd3, Fzd4, Fzd8, Fzd5, Fzd6, Fzd9, Fzd10) -> Dvl3/Dvl2/Dvl1
Dvl3/Dvl2/Dvl1 -| Gsk3b
Gsk3b -| Ctnnb1 (phosphorylation)
Cdk5 -> Mapt (phosphorylation)
Sod1 -| Dnah8 group (Dnah8, Dnah11, Dnah14, Dnah2, Dnah5, Dnah1, Dnah12, Dnah7, Dnah10, Dnah3, Dnah9, Dnah17, Dnah6, Dnai1, Dnai2, Dnal1, Dnal4)
Amyloid beta protein 40/Amyloid beta protein 42 -> Ager
Amyloid beta protein 40/Amyloid beta protein 42 -> Dkk4/Dkk1/Dkk2 (indirect effect)
Dkk4/Dkk1/Dkk2 -| Wnt1 group (Wnt1, Wnt2b, Wnt2, Wnt3a, Wnt3, Wnt4, Wnt5b, Wnt5a, Wnt6, Wnt7b, Wnt7a, Wnt8a, Wnt8b, Wnt9a, Wnt9b, Wnt10a, Wnt10b, Wnt11, Wnt16)
Wnt1 group -> the complex of Lrp6/Lrp5 + Fzd1 group
Ager -> Hras/Kras/Nras; Nox1/Cybb/Nox4
Nox1/Cybb/Nox4 -> Superoxide
Superoxide -> Rela/Nfkb1
Rela/Nfkb1 => Nos2; Ptgs2/101968980 [PTGS2]; Tnf; Il6; Il1a/Il1b; Csf1
Hras/Kras/Nras -> Araf/Braf/Raf1
Araf/Braf/Raf1 -> Map2k1/Map2k2 (phosphorylation)
Map2k1/Map2k2 -> Mapk3/Mapk1 (phosphorylation)
[Protein]-N(epsilon)-(carboxymethyl)lysine/[Protein]-N(epsilon)-(carboxyethyl)lysine/[Protein]-pyrraline -> Ager

Genes:
Wnt2b (101963186): protein Wnt-2b [K00182]
Wnt2 (101972595): protein Wnt-2 [K00182]
Sdha (101962735): succinate dehydrogenase [ubiquinone] flavoprotein subunit, mitochondrial [K00234; EC 1.3.5.1]
Sdhb (101969827): succinate dehydrogenase [ubiquinone] iron-sulfur subunit, mitochondrial [K00235; EC 1.3.5.1]
Sdhc (101966877): succinate dehydrogenase cytochrome b560 subunit, mitochondrial isoform X1 [K00236]
Sdhd (101961850): succinate dehydrogenase [ubiquinone] cytochrome b small subunit, mitochondrial isoform X1 [K00237]
101962362: succinate dehydrogenase (ubiquinone) membrane anchor subunit [K00237]
101977359: succinate dehydrogenase (ubiquinone) membrane anchor subunit [K00237]
Wnt3a (101959887): protein Wnt-3a [K00312]
Wnt3 (101960382): proto-oncogene Wnt-3 isoform X1 [K00312]
Wnt4 (101959379): protein Wnt-4 [K00408]
101954447: ubiquinol-cytochrome c reductase iron-sulfur subunit [K00411; EC 7.1.1.8]
Uqcrfs1 (101959727): ubiquinol-cytochrome c reductase iron-sulfur subunit [K00411; EC 7.1.1.8]
CYTB (24576599): cytochrome b [K00412]
Cyc1 (101954680): ubiquinol-cytochrome c reductase cytochrome c1 subunit [K00413]
Uqcrc1 (101956274): ubiquinol-cytochrome c reductase core subunit 1 [K00414]
Uqcrc2 (101973430): ubiquinol-cytochrome c reductase core subunit 2 [K00415]
101954622: ubiquinol-cytochrome c reductase subunit 7 [K00417]
Uqcrb (101976290): ubiquinol-cytochrome c reductase subunit 7 [K00417]
Uqcrq (101970096): ubiquinol-cytochrome c reductase subunit 8 [K00418]
Uqcr10 (101968471): ubiquinol-cytochrome c reductase subunit 9 [K00419]
Uqcr11 (101955110): ubiquinol-cytochrome c reductase subunit 10 [K00420]
Gpx3 (101956789): glutathione peroxidase 3 [K00432; EC 1.11.1.9]
Gpx8 (101961402): probable glutathione peroxidase 8 isoform X2 [K00432; EC 1.11.1.9]
Gpx1 (101965542): glutathione peroxidase 1 [K00432; EC 1.11.1.9]
Gpx5 (101967935): epididymal secretory glutathione peroxidase [K00432; EC 1.11.1.9]
Gpx7 (101967953): glutathione peroxidase 7 [K00432; EC 1.11.1.9]
Gpx6 (101968220): glutathione peroxidase 6 [K00432; EC 1.11.1.9]
Gpx2 (101977265): glutathione peroxidase 2 [K00432; EC 1.11.1.9]
Wnt5b (101958982): protein Wnt-5b [K00444]
Wnt5a (101959569): protein Wnt-5a isoform X1 [K00444]
Wnt6 (101963721): protein Wnt-6 [K00445]
Wnt7b (101960896): protein Wnt-7b isoform X1 [K00572]
Wnt7a (101961040): protein Wnt-7a [K00572]
Wnt8a (101961151): protein Wnt-8a [K00714]
Wnt8b (101964030): protein Wnt-8b [K00714]
Pik3c3 (101977547): phosphatidylinositol 3-kinase catalytic subunit type 3 [K00914; EC 2.7.1.137]
Wnt9a (101963300): protein Wnt-9a [K01064]
Wnt9b (101966718): protein Wnt-9b [K01064]
Plcg1 (101955103): 1-phosphatidylinositol 4,5-bisphosphate phosphodiesterase gamma-1 [K01116; EC 3.1.4.11]
Wnt10a (101964021): protein Wnt-10a [K01357]
Wnt10b (101970053): protein Wnt-10b [K01357]
Capn1 (101971832): calpain-1 [K01367; EC 3.4.22.52]
Wnt11 (101960178): protein Wnt-11 isoform X1 [K01384]
Wnt16 (101975144): protein Wnt-16 [K01558]
Apaf1 (101954329): apoptotic protease-activating factor [K02084]
Apc (101957905): adenomatous polyposis coli protein isoform X6 [K02085]
Apc2 (101964681): adenomatous polyposis coli protein 2 [K02085]
Cdk5 (101977833): (RefSeq) cyclin-dependent-like kinase 5 [K02090; EC 2.7.11.22]
Ctnnb1 (101958056): catenin beta-1 isoform X1 [K02105]
ATP8 (24576620): ATP synthase F0 subunit 8 [K02125]
ATP6 (24576593): ATP synthase F0 subunit 6 [K02126]
Atp5pb (101960813): ATP synthase F(0) complex subunit B1, mitochondrial [K02127]
Atp5mc3 (101961143): ATP synthase F(0) complex subunit C3, mitochondrial [K02128]
Atp5mc2 (101961240): ATP synthase F(0) complex subunit C2, mitochondrial [K02128]
Atp5mc1 (101971005): ATP synthase F(0) complex subunit C1, mitochondrial [K02128]
110597539: F-type H+-transporting ATPase subunit c [K02128]
Atp5pf (101957174): ATP synthase-coupling factor 6, mitochondrial isoform X2 [K02131]
Atp5f1a (101964283): ATP synthase subunit alpha, mitochondrial [K02132]
Atp5f1b (101963748): ATP synthase subunit beta, mitochondrial [K02133; EC 7.1.2.2]
Atp5f1d (101976360): ATP synthase subunit delta, mitochondrial [K02134]
101961097: F-type H+-transporting ATPase subunit epsilon [K02135]
101962852: F-type H+-transporting ATPase subunit epsilon [K02135]
Atp5f1e (101970552): ATP synthase subunit epsilon, mitochondrial [K02135]
Atp5f1c (101976125): ATP synthase subunit gamma, mitochondrial [K02136]
101977728: F-type H+-transporting ATPase subunit gamma [K02136]
Atp5po (101960472): ATP synthase subunit O, mitochondrial [K02137]
Atp5pd (101954838): ATP synthase subunit d, mitochondrial [K02138]
101970457: F-type H+-transporting ATPase subunit d [K02138]
Axin1 (101978674): axin-1 isoform X1 [K02157]
Bad (101960598): bcl2-associated agonist of cell death isoform X2 [K02158]
Bax (101976941): apoptosis regulator BAX isoform X1 [K02159]
Bcl2 (101974269): apoptosis regulator Bcl-2 isoform X1 [K02161]
Dkk4 (101957107): dickkopf-related protein 4 [K02165]
Dkk1 (101964719): dickkopf-related protein 1 [K02165]
Dkk2 (101975187): dickkopf-related protein 2 [K02165]
Calm1 (101967074): calmodulin-1 [K02183]
Calml6 (101972436): calmodulin-like protein 6 [K02183]
Calm2 (101972472): calmodulin-2 [K02183]
101975217: calmodulin [K02183]
Calml4 (101975260): calmodulin-like protein 4 isoform X1 [K02183]
101976513: calmodulin [K02183]
Calml5 (101976794): calmodulin-like protein 5 [K02183]
Calm3 (101978138): calmodulin-3 isoform X2 [K02183]
101967214: caspase 3 [K02187; EC 3.4.22.56]
Casp3 (101975129): caspase-3 isoform X1 [K02187; EC 3.4.22.56]
Fzd2 (101964112): frizzled-2 [K02235]
COX1 (24576617): cytochrome c oxidase subunit I [K02256; EC 7.1.1.9]
COX2 (24576619): cytochrome c oxidase subunit II [K02261]
COX3 (24576594): cytochrome c oxidase subunit III [K02262]
Cox4i2 (101956526): cytochrome c oxidase subunit 4 [K02263]
Cox4i1 (101971634): cytochrome c oxidase subunit 4 [K02263]
Cox5a (101971648): cytochrome c oxidase subunit 5a [K02264]
Cox5b (101965209): cytochrome c oxidase subunit 5b [K02265]
Cox6a1 (101954852): cytochrome c oxidase subunit 6a [K02266]
Cox6a2 (101956567): cytochrome c oxidase subunit 6a [K02266]
101972214: cytochrome c oxidase subunit 6b [K02267]
101963489: cytochrome c oxidase subunit 6c [K02268]
Cox6c (101970194): cytochrome c oxidase subunit 6c [K02268]
Cox7a2l (101958099): cytochrome c oxidase subunit 7a [K02270]
Cox7a1 (101965810): cytochrome c oxidase subunit 7a [K02270]
Cox7a2 (101966864): cytochrome c oxidase subunit 7a [K02270]
101957551: cytochrome c oxidase subunit 7b [K02271]
Cox7b (101967130): cytochrome c oxidase subunit 7b [K02271]
101968917: cytochrome c oxidase subunit 7b [K02271]
Cox7b2 (101969650): cytochrome c oxidase subunit 7b [K02271]
120889201: cytochrome c oxidase subunit 7b [K02271]
Cox7c (101961000): cytochrome c oxidase subunit 7c [K02272]
101958081: cytochrome c oxidase subunit 8 [K02273]
Cox8a (101964414): cytochrome c oxidase subunit 8 [K02273]
Daxx (101977970): death domain-associated protein 6 [K02308]
Fzd3 (101976944): frizzled-3 isoform X1 [K02329]
Dvl3 (101963152): segment polarity protein dishevelled homolog DVL-3 isoform X1 [K02353]
Dvl2 (101968353): segment polarity protein dishevelled homolog DVL-2 isoform X3 [K02353]
Dvl1 (101977696): segment polarity protein dishevelled homolog DVL-1 isoform X1 [K02353]
Fzd4 (101956940): frizzled-4 [K02354]
Fadd (101961740): FAS-associated death domain protein [K02373]
Fzd8 (101955107): frizzled-8 [K02375]
Fzd5 (101966062): frizzled-5 [K02375]
Fzd6 (101964140): frizzled-6 [K02376]
Fzd1 (101955906): frizzled-1 [K02432]
Fzd7 (101961593): frizzled-7 isoform X2 [K02432]
Nfkb1 (101972573): nuclear factor NF-kappa-B p105 subunit isoform X2 [K02580]
Prkca (101970466): protein kinase C alpha type [K02677; EC 2.7.11.13]
Psma1 (101972386): proteasome subunit alpha type-1 [K02725; EC 3.4.25.1]
Psma2 (101978162): proteasome subunit alpha type-2 [K02726; EC 3.4.25.1]
Psma3 (101962844): proteasome subunit alpha type-3 isoform X1 [K02727; EC 3.4.25.1]
Psma4 (101958049): proteasome subunit alpha type-4 isoform X1 [K02728; EC 3.4.25.1]
Psma5 (101955531): proteasome subunit alpha type-5 isoform X1 [K02729; EC 3.4.25.1]
Psma6 (101957225): proteasome subunit alpha type-6 [K02730; EC 3.4.25.1]
101964078: 20S proteasome subunit alpha 1 [K02730; EC 3.4.25.1]
Psma7 (101959144): proteasome subunit alpha type-7 [K02731; EC 3.4.25.1]
Psma8 (101966722): proteasome subunit alpha-type 8 [K02731; EC 3.4.25.1]
Psmb1 (101973801): proteasome subunit beta type-1 [K02732; EC 3.4.25.1]
Psmb2 (101973480): proteasome subunit beta type-2 [K02734; EC 3.4.25.1]
Psmb3 (101959316): proteasome subunit beta type-3 [K02735; EC 3.4.25.1]
Psmb4 (101961839): proteasome subunit beta type-4 [K02736; EC 3.4.25.1]
Psmb5 (101977504): proteasome subunit beta type-5 [K02737; EC 3.4.25.1]
Psmb6 (101969147): proteasome subunit beta type-6 [K02738; EC 3.4.25.1]
101974062: 20S proteasome subunit beta 1 [K02738; EC 3.4.25.1]
Psmb7 (101970805): proteasome subunit beta type-7 [K02739; EC 3.4.25.1]
Hras (101959985): GTPase HRas isoform X2 [K02833]
Fzd9 (101967677): frizzled-9 [K02842]
Fzd10 (101977590): frizzled-10 [K02842]
101954705: ubiquitin-large subunit ribosomal protein L40e [K02927]
101959842: ubiquitin-large subunit ribosomal protein L40e [K02927]
Uba52 (101960597): ubiquitin-60S ribosomal protein L40 [K02927]
Ubc (101970659): polyubiquitin-C isoform X2 [K02927]
Rps27a (101962652): ubiquitin-40S ribosomal protein S27a [K02977]
101966763: ubiquitin-small subunit ribosomal protein S27Ae [K02977]
Psmd2 (101961362): 26S proteasome non-ATPase regulatory subunit 2 isoform X2 [K03028]
Psmd4 (101959834): 26S proteasome non-ATPase regulatory subunit 4 [K03029]
Psmd14 (101958039): 26S proteasome non-ATPase regulatory subunit 14 isoform X2 [K03030]
101966464: 26S proteasome regulatory subunit N12 [K03031]
Psmd8 (101978263): 26S proteasome non-ATPase regulatory subunit 8 [K03031]
Psmd1 (101958768): 26S proteasome non-ATPase regulatory subunit 1 [K03032]
Psmd3 (101970031): 26S proteasome non-ATPase regulatory subunit 3 [K03033]
Psmd12 (101955393): 26S proteasome non-ATPase regulatory subunit 12 [K03035]
Psmd11 (101975410): 26S proteasome non-ATPase regulatory subunit 11 isoform X2 [K03036]
Psmd6 (101958801): 26S proteasome non-ATPase regulatory subunit 6 [K03037]
Psmd7 (101974984): 26S proteasome non-ATPase regulatory subunit 7 [K03038]
Psmd13 (101957797): 26S proteasome non-ATPase regulatory subunit 13 isoform X1 [K03039]
Psmc2 (101958152): 26S proteasome regulatory subunit 7 [K03061]
Psmc1 (101978268): 26S proteasome regulatory subunit 4 isoform X1 [K03062]
Psmc4 (101960132): 26S proteasome regulatory subunit 6B [K03063]
Psmc6 (101969826): 26S proteasome regulatory subunit 10B [K03064]
Psmc3 (101974396): 26S proteasome regulatory subunit 6A isoform X1 [K03065]
Psmc5 (101974206): 26S proteasome regulatory subunit 8 isoform X1 [K03066]
Lrp6 (101964123): low-density lipoprotein receptor-related protein 6 [K03068]
Lrp5 (101971833): low-density lipoprotein receptor-related protein 5 [K03068]
Frat1 (101969989): proto-oncogene FRAT1 [K03069]
Gsk3b (101976552): glycogen synthase kinase-3 beta isoform X1 [K03083; EC 2.7.11.26]
Frat2 (101969711): LOW QUALITY PROTEIN: GSK-3-binding protein FRAT2 [K03096]
Csnk2a2 (101961305): casein kinase II subunit alpha' [K03097; EC 2.7.11.1]
Csnk2a1 (101976971): casein kinase II subunit alpha isoform X1 [K03097; EC 2.7.11.1]
Csnk2b (101961391): casein kinase II subunit beta isoform X2 [K03115]
Tnf (101964913): tumor necrosis factor [K03156]
Tnfrsf1a (101965886): tumor necrosis factor receptor superfamily member 1A isoform X3 [K03158]
Traf2 (101958428): TNF receptor-associated factor 2 isoform X6 [K03173; EC 2.3.2.27]
Uba1 (101957611): ubiquitin-like modifier-activating enzyme 1 [K03178; EC 6.2.1.45]
Wnt1 (101970345): proto-oncogene Wnt-1 [K03209]
Eif2s1 (101957131): translation initiation factor 2 subunit 1 [K03237]
Cat (101962107): catalase [K03781; EC 1.11.1.6]
Capn2 (101956753): calpain-2 [K03853; EC 3.4.22.53]
ND1 (24576609): NADH dehydrogenase subunit 1 [K03878; EC 7.1.1.2]
ND2 (24576612): NADH dehydrogenase subunit 2 [K03879; EC 7.1.1.2]
ND3 (24576621): NADH dehydrogenase subunit 3 [K03880; EC 7.1.1.2]
ND4 (24576624): NADH dehydrogenase subunit 4 [K03881; EC 7.1.1.2]
ND4L (24576595): NADH dehydrogenase subunit 4L [K03882; EC 7.1.1.2]
ND5 (24576598): NADH dehydrogenase subunit 5 [K03883; EC 7.1.1.2]
ND6 (24576601): NADH dehydrogenase subunit 6 [K03884; EC 7.1.1.2]
Ndufs1 (101961283): NADH-ubiquinone oxidoreductase 75 kDa subunit, mitochondrial isoform X1 [K03934; EC 7.1.1.2]
Ndufs2 (101964264): NADH dehydrogenase [ubiquinone] iron-sulfur protein 2, mitochondrial isoform X1 [K03935; EC 7.1.1.2]
Ndufs3 (101972781): NADH dehydrogenase [ubiquinone] iron-sulfur protein 3, mitochondrial [K03936; EC 7.1.1.2]
Ndufs4 (101964355): NADH dehydrogenase [ubiquinone] iron-sulfur protein 4, mitochondrial isoform X2 [K03937]
Ndufs5 (101962910): NADH dehydrogenase [ubiquinone] iron-sulfur protein 5 [K03938]
Ndufs6 (101954310): NADH dehydrogenase [ubiquinone] iron-sulfur protein 6, mitochondrial [K03939]
Ndufs7 (101977577): NADH dehydrogenase [ubiquinone] iron-sulfur protein 7, mitochondrial isoform X1 [K03940; EC 7.1.1.2]
Ndufs8 (101965462): NADH dehydrogenase [ubiquinone] iron-sulfur protein 8, mitochondrial isoform X4 [K03941; EC 7.1.1.2]
Ndufv1 (101967499): NADH dehydrogenase [ubiquinone] flavoprotein 1, mitochondrial [K03942; EC 7.1.1.2]
Ndufv2 (101962428): NADH dehydrogenase [ubiquinone] flavoprotein 2, mitochondrial [K03943; EC 7.1.1.2]
Ndufv3 (101967848): NADH dehydrogenase [ubiquinone] flavoprotein 3, mitochondrial isoform X1 [K03944]

Name of this pathway: Pathways of neurodegeneration - multiple diseases - Ictidomys tridecemlineatus (thirteen-lined ground squirrel)
KEGG pathway iti05022
Class: Human Diseases > Neurodegenerative disease

Neurodegeneration is generally defined as progressive, irreversible loss of neurons, which may affect either the peripheral or central nervous system (CNS). Neurodegenerative diseases (NDs) include highly debilitating illnesses, such as Alzheimer (AD), Parkinson disease (PD), amyotrophic lateral sclerosis, Huntington disease, spinocerebellar ataxias, and prion diseases (PrD). The hallmark event, which is thought to be at the root of these diseases, is the progressive accumulation of misfolded protein aggregates. Major basic processes include abnormal protein dynamics due to deficiency of the ubiquitin-proteosome-autophagy system, oxidative stress and free radical formation, endoplasmic reticulum stress, mitochondrial dysfunction and (secondary) disruptions of axonal transport.
